DTTP biosynthesis in Nocardia speluncae

Class: Pyrimidine metabolism. Proteins placed by automatic annotation (unreviewed entries).

Member: thymidylate synthase (EC 2.1.1.45). Genes: thyA (HGA13_15430, A0A846XIN5)
  dUMP + (6R)-5,10-methylene-5,6,7,8-tetrahydrofolate = 7,8-dihydrofolate + dTMP [RHEA:12104]
